Degradation of the extracellular matrix

Organism: Bos taurus
Source: Reactome R-BTA-1474228; GO: extracellular matrix disassembly (GO:0022617)

Inferred computationally, by protein orthology, from the curated human pathway; names of forms and residue numbers follow that pathway's proteins.

References, PMID: 7583637, 21087458, 12801404, 16405877, 12730128, 21917992, 2164689

Part of: Extracellular matrix organization
Sub-pathways:
- Collagen degradation
- Activation of Matrix Metalloproteinases

Steps (the source gives no order):

1. Fibrillin-1 degradation by MMP14
Equation: Fibrillin-1 → Cleaved fibrillin-1
Compartment: extracellular region
Enzyme or catalyst: MMP14,TMPRSS6 [plasma membrane], metalloendopeptidase activity (EC 3.4.24.-)
Where:
  MMP14,TMPRSS6 = any of MMP14, TMPRSS6
References, PMID: 10229672, 15837522

2. NID1 degradation by MMP19
Equation: NID1 → NID1(29-?) + NID1(?-1247)
Compartment: extracellular region
Enzyme or catalyst: MMP19, metalloendopeptidase activity (EC 3.4.24.-)
References, PMID: 9115292, 9461298, 8223643, 19355968, 8380588, 10809722

3. E-cadherin degradation by ADAM10, ADAM15
Equation: CDH1(155-882):Ca2+ dimer → E-cadherin strand dimer fragment 701-882 + E-cadherin strand dimer fragment 155-700
Compartment: plasma membrane
Enzyme or catalyst: ADAM10, ADAM15, metalloendopeptidase activity (EC 3.4.24.-)
Where:
  CDH1(155-882):Ca2+ dimer = complex of 10 Ca2+, 2 CDH1(155-882)
  E-cadherin strand dimer fragment 701-882 = complex of 2 CDH1(701-882), 5 Ca2+
  E-cadherin strand dimer fragment 155-700 = complex of 2 CDH1(155-700), 5 Ca2+
  ADAM10, ADAM15 = any of ADAM10, ADAM15
References, PMID: 12456712, 12600316, 18726070, 12393869, 11076937, 18434311, 16564015, 11953314, 17354228, 15561586, 15958533, 8058792, 21422226, 11928810, 12716934, 11112695, 17093058, 8608588, 16293110, 12584255, 11964443, 17332331, 15519846, 2007622

4. DCN is cleaved by MMP2, 3 and 7
Equation: DCN → DCN(31-?) + DCN(?-359)
Compartment: extracellular region
Enzyme or catalyst: MMP2, MMP3, MMP7, metalloendopeptidase activity (EC 3.4.24.-)
Where:
  MMP2, MMP3, MMP7 = any of MMP2(110-660), MMP3(100-477), MMP7(95-267)
References, PMID: 6439184, 11102752, 1544908, 9148753, 21789315, 10913155, 9988678, 9252349

5. DCN (decorin) degradation by MMP14
Equation: DCN → DCN(31-?) + DCN(?-359)
Compartment: extracellular region
Enzyme or catalyst: MMP14,TMPRSS6 [plasma membrane], metalloendopeptidase activity (EC 3.4.24.-)
References, PMID: 19571574

6. Brevican degradation by MMP1, 2, 3, 7,8,10,13,19
Equation: C4S-BCAN → C4S-BCAN(23-360) + C4S-BCAN(361-911)
Compartment: extracellular region
Enzyme or catalyst: MMP1, 2, 3, 7,8,10,13,19, metalloendopeptidase activity (EC 3.4.24.-)
Where:
  C4S-BCAN: with O-xylosyl-L-serine
  C4S-BCAN(23-360): with O-xylosyl-L-serine
  C4S-BCAN(361-911): with O-xylosyl-L-serine
  MMP1, 2, 3, 7,8,10,13,19 = any of MMP1(100-469) (LOC112441463), MMP2(110-660), MMP3(100-477), MMP7(95-267), MMP8, MMP10 (MMP3), MMP13, MMP19
References, PMID: 16133547, 10986281, 10766023, 10801887, 20142769, 8144512, 9502798

7. MMP13 cleaves OPTC
Equation: OPTC → OPTC(115-332) + OPTC(20-114)
Compartment: extracellular region
Enzyme or catalyst: MMP13, metalloendopeptidase activity (EC 3.4.24.-)
References, PMID: 12951322, 22534113, 24499526, 23845380, 10749380, 22669977, 18164633, 10636917

8. Fibronectin degradation by ADAM8
Equation: Fibronectin matrix → Cleaved fibronectin matrix Ala(271)/Val(272)
Compartment: extracellular region
Enzyme or catalyst: F1MIY8 [plasma membrane], serine-type endopeptidase activity (EC 3.4.21.-)
References, PMID: 19714641, 16948117

9. Fibronectin degradation by MMP14
Equation: Fibronectin matrix → Cleaved fibronectin matrix
Compartment: extracellular region
Enzyme or catalyst: MMP14 [plasma membrane], metalloendopeptidase activity (EC 3.4.24.-)
References, PMID: 22159414, 11867643, 12388756, 21985969, 15563605

10. Brevican degradation by ADAMTS4, ADAMTS5
Equation: C4S-BCAN → C4S-BCAN(396-911) + C4S-BCAN(23-395)
Compartment: extracellular region
Enzyme or catalyst: ADAMTS4, ADAMTS5, metalloendopeptidase activity (EC 3.4.24.-)
Where:
  C4S-BCAN(396-911): with O-xylosyl-L-serine
  C4S-BCAN(23-395): with O-xylosyl-L-serine
  ADAMTS4, ADAMTS5 = any of ADAMTS4, ADAMTS5
References, PMID: 16133547, 10986281, 10766023, 10801887, 8144512, 9502798, 20142769

11. MMP2, MMP7, MMP9 bind CD44
Equation: CD44 [plasma membrane] + MMP2, MMP7, MMP9 [extracellular region] → CD44:MMP2, MMP7, MMP9 [plasma membrane]
Where:
  MMP2, MMP7, MMP9 = any of MMP2(110-660), MMP7(95-267), MMP9(107-707)
  CD44:MMP2, MMP7, MMP9 = complex of CD44, MMP2, MMP7, MMP9
References, PMID: 1707285, 35406619, 11872628, 16380641, 17912438, 11825873, 16631740, 10652271, 28564597

12. SCUBE1, SCUBE3 oligomerize
Equation: SCUBE1,SCUBE3 → SCUBE1,SCUBE3 polymer, SCUBE3 polymer
Compartment: plasma membrane
Where:
  SCUBE1,SCUBE3 = any of SCUBE1, SCUBE3
  SCUBE1,SCUBE3 polymer, SCUBE3 polymer = any of SCUBE3 polymer, SCUBE1,SCUBE3 polymer
References, PMID: 15234972

13. Fibrillin 1, 2,(3) degradation by MMP2, 9, 12 and 13
Equation: Fibrillin 1,2,(3) → Cleaved fibrillin 1,2,(3)
Compartment: extracellular region
Enzyme or catalyst: MMP2,9,12,13, metalloendopeptidase activity (EC 3.4.24.-)
Where:
  Fibrillin 1,2,(3) = any of Fibrillin-1, Fibrillin-2, Fibrillin-3
  Cleaved fibrillin 1,2,(3) = any of Cleaved fibrillin-1, Cleaved fibrillin-2, Cleaved fibrillin-3
  MMP2,9,12,13 = any of MMP2(110-660), MMP12, MMP13, MMP9(107-707)
References, PMID: 21784848, 22921888, 8120105, 10386589, 10229672, 15837522, 8076699, 14962672

14. Elastin degradation by elastin-degrading extracellular proteinases
Equation: Elastin → Cleaved elastin
Compartment: extracellular region
Enzyme or catalyst: Elastin-degrading extracellular proteinases, serine-type endopeptidase activity (EC 3.4.21.-)
Where:
  Elastin-degrading extracellular proteinases = any of MMP10 (MMP3), MMP3(100-477), ELANE, MMP12, MMP2(110-660), MMP7(95-267), MMP9(107-707)
References, PMID: 8226919, 7977651, 20345904, 19010778, 1649600, 6153274, 18334288, 2550050

15. CAPN:4xCa2+:CAPNS cleave cytoskeletal proteins
Equation: substrate protein for calpains → 2 calpain-cleaved protein
Compartment: cytosol
Enzyme or catalyst: CAPN:4xCa2+:CAPNS, calcium-dependent cysteine-type endopeptidase activity (EC 3.4.22.53, 3.4.22.52, 3.4.22.54)
Activators (+): Ca2+
Negative regulators: CAST
Where:
  CAPN:4xCa2+:CAPNS = complex of calpain small subunits 1 and 2, CAPN:4xCa2+
  calpain small subunits 1 and 2 = any of CAPNS1, CAPNS2 (CAPNS1)
  CAPN:4xCa2+ = complex of 4 Ca2+, CAPN
  CAPN = any of CAPN1, CAPN2, CAPN10, CAPN12, CAPN13, CAPN14, E1B6Y0, CAPN3, CAPN5, CAPN6, CAPN7, E1BKJ3
References, PMID: 12843408, 21864727, 23035980, 17608959, 21670566, 21030783

16. Elastin degradation by MMP14
Equation: Elastin → Cleaved elastin
Compartment: extracellular region
Enzyme or catalyst: MMP14,TMPRSS6 [plasma membrane], metalloendopeptidase activity (EC 3.4.24.-)
References, PMID: 19010778

17. MMP2 cleaves OPTC
Equation: OPTC → OPTC(20-87) + OPTC(88-114) + OPTC(115-332)
Compartment: extracellular region
Enzyme or catalyst: MMP2(110-660), metalloendopeptidase activity (EC 3.4.24.-)
References, PMID: 12951322, 22534113, 24499526, 23845380, 10749380, 22669977, 18164633, 10636917

18. MMP2, MMP9 cleave SCUBE3
Equation: SCUBE3 → SCUBE3(21-?) + SCUBE3(?-993)
Compartment: plasma membrane
Enzyme or catalyst: MMP2, MMP9 [extracellular region], metalloendopeptidase activity (EC 3.4.24.-)
Where:
  MMP2, MMP9 = any of MMP9(107-707), MMP2(110-660)
References, PMID: 17442284, 27815347, 15234972, 21441952, 23420440

19. Fibronectin degradation by MMP1, 3, 7, 12, 13, 19, CTSS
Equation: Fibronectin matrix → Cleaved fibronectin matrix
Compartment: extracellular region
Enzyme or catalyst: MMP1, 3, 7, 12, 13, 19, CTSS, serine-type endopeptidase activity (EC 3.4.21.-)
Where:
  MMP1, 3, 7, 12, 13, 19, CTSS = any of MMP1(100-469) (LOC112441463), MMP12, MMP13, MMP3(100-477), MMP7(95-267), MMP19, CTSS
References, PMID: 9115292, 22159414, 7589259, 8408046, 2548603, 9065415, 16825321, 11867643, 2253219, 12388756, 2930500, 10809722, 7547873, 2550050, 15563605

20. Fibronectin degradation by CTSG
Equation: Fibronectin matrix → Cleaved fibronectin matrix
Compartment: extracellular region
Enzyme or catalyst: LOC509956 [plasma membrane], serine-type endopeptidase activity (EC 3.4.21.-)
References, PMID: 7075587, 18835135, 6450204

21. OPN (osteopontin) degradation by MMP3, MMP7
Equation: SPP1 → SPP1(?-314) + SPP1(17-?)
Compartment: extracellular region
Enzyme or catalyst: MMP3, MMP7, metalloendopeptidase activity (EC 3.4.24.-)
Where:
  MMP3, MMP7 = any of MMP3(100-477), MMP7(95-267)
References, PMID: 11375993, 1676261

22. HTRA1 hydrolyzes ACAN (Aggrecan)
Equation: H2O + KS(2),C4S-ACAN → KS(2),C4S-ACAN(17-392) + KS(2),C4S-ACAN(393-2530)
Compartment: extracellular region
Enzyme or catalyst: HTRA1 trimer, serine-type endopeptidase activity (EC 3.4.21.-)
Where:
  KS(2),C4S-ACAN: with N4-(N-acetylamino)glucosyl-L-asparagine, O-xylosyl-L-serine
  KS(2),C4S-ACAN(17-392): with N4-(N-acetylamino)glucosyl-L-asparagine, O-xylosyl-L-serine
  KS(2),C4S-ACAN(393-2530): with N4-(N-acetylamino)glucosyl-L-asparagine, O-xylosyl-L-serine
  HTRA1 trimer = complex of 3 HTRA1
References, PMID: 9852107, 14973287, 21297635, 19657146

23. MMP7 cleaves OPTC
Equation: OPTC → OPTC(20-32) + OPTC(88-114) + OPTC(33-87) + OPTC(115-332)
Compartment: extracellular region
Enzyme or catalyst: MMP7(95-267), metalloendopeptidase activity (EC 3.4.24.-)
References, PMID: 12951322, 22534113, 24499526, 23845380, 10749380, 22669977, 18164633, 10636917

24. Fibrillin-1 degradation by MMP3, CTSK, CTSL2
Equation: Fibrillin-1 → Cleaved fibrillin-1
Compartment: extracellular region
Enzyme or catalyst: MMP3, CTSK, CTSL2, serine-type endopeptidase activity (EC 3.4.21.-)
Where:
  MMP3, CTSK, CTSL2 = any of CTSK, MMP3(100-477), CTSL2 (CTSV)
References, PMID: 21784848, 10229672

25. E-cadherin degradation by MMP9, KLK7
Equation: CDH1(155-882):Ca2+ dimer → E-cadherin strand dimer fragment 701-882 + E-cadherin strand dimer fragment 155-700
Compartment: plasma membrane
Enzyme or catalyst: MMP9, KLK7 [extracellular region], metalloendopeptidase activity (EC 3.4.24.-)
Where:
  MMP9, KLK7 = any of MMP9(107-707), KLK7
References, PMID: 12456712, 12600316, 18726070, 12393869, 11076937, 18434311, 17354228, 16564015, 11953314, 15561586, 15958533, 8058792, 21422226, 11928810, 12716934, 11112695, 17093058, 8608588, 16293110, 12584255, 17332331, 11964443, 15519846, 2007622

Genes (sub-pathways included) (71): A0A3Q1M0N0, ACAN, ADAM10, ADAM15, ADAMTS4, ADAMTS5, BCAN, CAPN1, CAPN10, CAPN12, CAPN13, CAPN14, CAPN2, CAPN3, CAPN5, CAPN6, CAPN7, CAPNS1, CAST, CD44, CDH1, CMA1B, COL12A1, COL13A1, COL18A1, CTRB1, CTSB, CTSD, CTSK, CTSS, CTSV, DCN, E1B6Y0, E1BKJ3, ELANE, F1MIY8, F1N430, FURIN, HTRA1, KLK1, KLK7, KLKB1, LOC112441463, LOC112442231, LOC509956, MMP11, MMP12, MMP13, MMP14, MMP15, MMP16, MMP17, MMP19, MMP2, MMP20, MMP24, MMP25, MMP3, MMP7, MMP8, MMP9, NID1, OPTC, PHYKPL, PLG, PRSS2, SCUBE1, SCUBE3, SPP1, TMPRSS6, TPSB2